Organism: Digitaria exilis
Source: MapMan bin assignment (PLAZA 5.0)

Architectural protein (13):
Dexi4A01G0024370, Dexi1A01G0022980, Dexi6B01G0000010, Dexi1B01G0021950, Dexi2A01G0025120, Dexi5B01G0022800, Dexi1A01G0013860, Dexi1B01G0013080, Dexi4B01G0023690, Dexi1B01G0010680, Dexi5A01G0022570, Dexi1A01G0011300, Dexi2B01G0023920

MapMan bin: Chromatin organisation > chromatin structure > DNA bending
Identifier: 12.1.3
Parent bin: Chromatin organisation > chromatin structure
Child terms with annotated genes: Chromatin organisation > chromatin structure > DNA bending > architectural protein (HMG-B) (13)
